A KEGG organism pathway
Organism: Persephonella marina (Prokaryotes > Bacteria > Aquificota > Persephonella)
Projected from a reference pathway through KEGG orthologs, so not all of it need apply to this organism.

[Reactions]
- Phenylpyruvate <=> L-Phenylalanine. L-Phenylalanine + 2-Oxoglutarate <=> Phenylpyruvate + L-Glutamate (R00694, EC 2.6.1.1, 2.6.1.9). Catalysed by aspartate aminotransferase: PERMA_0163; histidinol-phosphate aminotransferase: hisC_1 (PERMA_1118), hisC_2 (PERMA_1926).
- L-Phenylalanine => 2-Phenylacetamide. L-Phenylalanine + Oxygen <=> 2-Phenylacetamide + CO2 (R00698, EC 1.11.1.21). Catalysed by catalase-peroxidase: katG (PERMA_0962).

This pathway is Phenylalanine metabolism - Persephonella marina.
KEGG pathway pmx00360
Class: Metabolism > Amino acid metabolism
